Lipoprotein biosynthesis (N-acyl transfer) in Ferrimonas lipolytica

Class: Protein modification. Proteins placed by automatic annotation (unreviewed entries).

Member: apolipoprotein N-acyltransferase (EC 2.3.1.269). Genes: lnt (HER31_03110, A0A6H1UBD7)
  N-terminal S-1,2-diacyl-sn-glyceryl-L-cysteinyl-[lipoprotein] + a glycerophospholipid = N-acyl-S-1,2-diacyl-sn-glyceryl-L-cysteinyl-[lipoprotein] + a 2-acyl-sn-glycero-3-phospholipid + H(+) [RHEA:48228]
